RPS10: predicted functional interactions
Reactome functional interaction network. Organism: Homo sapiens.

RPS10 has a predicted functional interaction (classifier score) with DENR (0.89), DHX29 (0.89), DRG1 (0.89), EIF1 (0.89), EIF1B (0.89), EIF2A (0.94), EIF2D (0.89), EIF5A (0.89), FARS2 (0.89), KRI1 (0.88), KRR1 (0.88), LARP1 (0.94), LARP4 (0.93), MCTS1 (0.93), MRPL2 (0.90), NSA2 (0.88), RACK1 (0.99), RPL10L (0.99), RPL26L1 (0.99), RPL36AL (0.99), RPL39L (0.93), RPL3L (0.90), RPL7L1 (0.92), RPLP0P6 (0.98), RPS26P11 (0.98), RPS27L (0.93), RPS4Y2 (0.98), SERBP1 (0.91), ZC3H15 (0.93).